Fatty acid biosynthesis in Methylobacillus flagellatus KT

Class: Lipid metabolism. Proteins placed by automatic annotation (unreviewed entries).

Member: beta-ketoacyl-[acyl-carrier-protein] synthase III (EC 2.3.1.180). Genes: fabH (Mfla_1507, Q1H162)
  malonyl-[ACP] + acetyl-CoA + H(+) = 3-oxobutanoyl-[ACP] + CO2 + CoA [RHEA:12080]
Member: 3-oxoacyl-[acyl-carrier-protein] reductase (EC 1.1.1.100). Genes: Mfla_1505 (Q1H164)
  a (3R)-hydroxyacyl-[ACP] + NADP(+) = a 3-oxoacyl-[ACP] + NADPH + H(+) [RHEA:17397]
Member: beta-ketoacyl-[acyl-carrier-protein] synthase I (EC 2.3.1.41); beta-ketoacyl-[acyl-carrier-protein] synthase II (EC 2.3.1.179). Genes: Mfla_1503 (Q1H166)
  a fatty acyl-[ACP] + malonyl-[ACP] + H(+) = a 3-oxoacyl-[ACP] + holo-[ACP] + CO2 [RHEA:22836]
  (9Z)-hexadecenoyl-[ACP] + malonyl-[ACP] + H(+) = 3-oxo-(11Z)-octadecenoyl-[ACP] + holo-[ACP] + CO2 [RHEA:55040]
Other members. Genes: Mfla_0025 (Q1GXA0)
